Cellular respiration
Manihot esculenta, MapMan bin assignment (MapMan store resource 540)

Identifier: 2
Child terms with annotated genes: Cellular respiration > glycolysis (46); Cellular respiration > pyruvate oxidation (9); Cellular respiration > tricarboxylic acid cycle (45); Cellular respiration > oxidative phosphorylation (196)

Cellular respiration > glycolysis (46):
manes.11g151000 LOC110603910 LOC110621095 LOC110625863 LOC110615250 LOC110606944 LOC110610601 LOC110617669 LOC110626452 LOC110615629 LOC110613444 LOC110619204 LOC110617619 LOC110631218 LOC110612957 LOC110600167 LOC110612808 LOC110620187 LOC110628896 LOC110601338 LOC110623656 LOC110602826 LOC110624571 LOC110599896 LOC110604635
LOC110609463 LOC110603914 LOC110603179 LOC110603847 LOC110623523 LOC110605071 LOC110604306 LOC110605334 LOC110617390 LOC110605079 LOC110626968 LOC110613616 LOC110600092 LOC110603821 LOC110609277 manes.01g004600 LOC110603807 LOC110622484 LOC110619424 LOC110619669 LOC110629047

Cellular respiration > pyruvate oxidation (9):
- LOC110613392 (dihydrolipoyllysine-residue acetyltransferase component 2 of pyruvate dehydrogenase complex, mitochondrial)
- LOC110615777 (pyruvate dehydrogenase E1 component subunit alpha-1, mitochondrial)
- LOC110623688 (pyruvate dehydrogenase E1 component subunit beta-1, mitochondrial)
- LOC110612238 (dihydrolipoyl dehydrogenase 1, mitochondrial)
- LOC110609304 (pyruvate dehydrogenase E1 component subunit alpha-1, mitochondrial)
- LOC110611773 (pyruvate dehydrogenase (acetyl-transferring) kinase, mitochondrial)
- LOC110621156 (pyruvate dehydrogenase E1 component subunit beta-1, mitochondrial)
- LOC110625504 (dihydrolipoyllysine-residue acetyltransferase component 2 of pyruvate dehydrogenase complex, mitochondrial)
- LOC110624752 (dihydrolipoyllysine-residue acetyltransferase component 1 of pyruvate dehydrogenase complex, mitochondrial)

Cellular respiration > tricarboxylic acid cycle (45):
LOC110601163 LOC110601213 LOC110601215 LOC110602201 LOC110605541 LOC110606966 LOC110609226 LOC110609582 LOC110610042 LOC110611409 LOC110611434 LOC110611797 LOC110612238 LOC110612874 LOC110614540 LOC110615698 LOC110615778 LOC110615993 LOC110617007 LOC110617209 LOC110619403 LOC110619690 LOC110621233 LOC110622325 LOC110624615
LOC110625172 LOC110625357 LOC110626887 LOC110626953 LOC110627474 LOC110627497 LOC110628231 LOC110629240 LOC110629776 LOC110630174 LOC110631402 LOC122721185 manes.01g247900 manes.04g055900 manes.05g025100 manes.05g171800 manes.06g159200 manes.s065400 yp_009709920.1 yp_009709925.1

Cellular respiration > oxidative phosphorylation (196):
LOC110603173 manes.10g047000 LOC110606052 LOC110629808 LOC110621701 LOC110626551 LOC110615711 LOC110628631 manes.12g115200 LOC110628718 LOC110624402 LOC110606590 LOC110625927 LOC110613174 LOC110618080 LOC110605315 LOC110606666 LOC110629079 LOC110616057 LOC110621980 LOC110618718 LOC110629397 LOC110614768 LOC110614727 LOC110602738
LOC110609220 manes.07g142200 LOC110612627 LOC110615692 LOC110611346 yp_009709921.1 LOC110617342 yp_009709919.1 LOC110629002 LOC110615505 LOC110614710 LOC110627467 yp_009709936.1 manes.12g011400 LOC110600402 LOC110611786 LOC110625887 LOC110623573 manes.10g047100 LOC110621915 LOC110613417 LOC110630740 yp_009709912.1 LOC110630301 yp_009709926.1
yp_009709924.1 LOC110607576 yp_009709942.1 LOC122723432 yp_009709932.1 LOC110618452 LOC110600275 LOC110601615 LOC110603433 LOC110624194 LOC110628330 LOC122724679 LOC110630902 LOC110621976 LOC110620307 manes.14g001100 LOC122723639 LOC110626388 LOC110613449 LOC110628163 LOC110621256 yp_009709915.1 LOC110602514 manes.09g078600 LOC110605630
LOC110603684 yp_009709927.1 manes.s046300 LOC110613300 LOC110622241 LOC110610564 LOC110600701 LOC110615758 LOC110618328 LOC110628537 LOC110627010 LOC110630467 LOC110603701 LOC110621266 yp_009709934.1 LOC122723337 LOC110625938 LOC110605533 LOC110612216 LOC110627038 LOC110621629 LOC110622847 yp_009709917.1 LOC110610527 LOC110617452
LOC110602464 LOC110618169 LOC110620037 manes.04g131800 yp_009709941.1 LOC110610512 manes.18g017700 LOC110618316 LOC110617428 LOC110621342 LOC110601067 LOC110613874 LOC110623859 LOC110618069 yp_009709913.1 LOC110612952 LOC110601650 manes.s091000 LOC110599960 manes.11g132700 LOC110630674 LOC110606536 LOC110600843 LOC110602945 LOC110618650
LOC110601886 LOC110614616 LOC110609269 manes.14g164300 LOC110628093 LOC110612588 yp_009709933.1 LOC110625361 manes.18g064600 LOC110611411 LOC110604560 LOC110609526 LOC110614390 LOC110608977 LOC110618638 LOC110620353 LOC110626628 LOC122721749 LOC110606630 manes.14g071800 LOC110617617 manes.10g002800 LOC110630234 LOC110615836 LOC110626185
LOC122723623 LOC110604788 LOC110604288 LOC110610379 yp_009709931.1 LOC110611985 yp_009709922.1 LOC110625314 LOC110630573 LOC110605983 LOC110612880 LOC110603838 LOC110617089 LOC110606567 LOC110619986 LOC110613664 LOC110603071 LOC110618303 manes.01g120700 LOC110605247 LOC110625302 LOC110625912 LOC122723576 LOC110622827 yp_009709923.1
manes.06g013700 LOC122724394 LOC110626437 manes.s090000 manes.12g088200 yp_009709928.1 LOC110604358 yp_009709918.1 LOC110600282 LOC110630021 LOC110613886 LOC110614339 manes.01g244800 LOC110620308 LOC110611757 LOC110627792 LOC110627180 LOC110604531 yp_009709929.1 LOC110629467 LOC110629557
